RNA processing > pre-mRNA splicing > U2-type-intron-specific major spliceosome > U2 small nuclear ribonucleoprotein particle (snRNP) > splicing factor 3A complex > component SF3A2
Beta vulgaris, MapMan bin assignment (PLAZA 5.0)

Identifier: 16.2.1.2.3.2
Parent bin: RNA processing > pre-mRNA splicing > U2-type-intron-specific major spliceosome > U2 small nuclear ribonucleoprotein particle (snRNP) > splicing factor 3A complex

Genes assigned to this bin (1):
- EL10Ac7g16690
